Ethanolamine degradation in Mycolicibacterium austroafricanum

Class: Amine and polyamine degradation. Proteins placed by automatic annotation (unreviewed entries).

Member: ethanolamine ammonia-lyase (EC 4.3.1.7). Genes: eutC (AELLOGFF_04286, A0A5S9QQ45), eutB (AELLOGFF_04285, A0A5S9QRH4)
  ethanolamine = acetaldehyde + NH4(+) [RHEA:15313]
